One subsystem of AGORA2 Porphyromonas asaccharolytica PR426713P I, a genome-scale metabolic model of Porphyromonas asaccharolytica PR426713P I, version 2.01: 117 reactions and 11 genes.
Reactions are grouped by the subsystem they have in other AGORA2 strains.

1. 10-methyl-undecanoyl-ACPmalonyl-[acyl-carrier-protein] C-acyltransferase (decarboxylating), EC 2.3.1.41
   10-methyl-undecanoyl-ACP + H+ + Malonyl-[acyl-carrier protein] => 12-methyl-3-oxo-tridecanoyl-ACP + acyl carrier protein + CO2  (cytoplasm)
   Genes: HMPREF9294_RS01510 and HMPREF9294_RS05145

2. 12-methyl-3-oxo-tridecanoyl-ACPNADP+ oxidoreductase, EC 1.1.1.100
   12-methyl-3-oxo-tridecanoyl-ACP + H+ + NADPH <=> 12-methyl-3-hydroxy-tridecanoyl-ACP + NADP+  (cytoplasm)
   Genes: HMPREF9294_RS04145

3. 12-methyl-tridecanoyl-ACPmalonyl-[acyl-carrier-protein] C-acyltransferase (decarboxylating), EC 2.3.1.41
   12-methyl-tridecanoyl-ACP + H+ + Malonyl-[acyl-carrier protein] => 14-methyl-3-oxo-pentadecanoyl-ACP + acyl carrier protein + CO2  (cytoplasm)
   Genes: HMPREF9294_RS05145 and HMPREF9294_RS01510

4. 14-methyl-3-oxo-pentadecanoyl-ACPNADP+ oxidoreductase, EC 1.1.1.100
   14-methyl-3-oxo-pentadecanoyl-ACP + H+ + NADPH <=> 14-methyl-3-hydroxy-pentadecanoyl-ACP + NADP+  (cytoplasm)
   Genes: HMPREF9294_RS04145

5. 3-oxoacyl-[acyl-carrier-protein] synthase (n-C18:0), EC 2.3.1.41
   H+ + Malonyl-[acyl-carrier protein] + Palmitoyl-ACP (n-C16:0ACP) => 3-Oxooctadecanoyl-[acyl-carrier protein] + acyl carrier protein + CO2  (cytoplasm)
   Genes: HMPREF9294_RS05145 and HMPREF9294_RS01510

6. 3-oxoacyl-[acyl-carrier-protein] reductase (n-C18:0), EC 1.1.1.100
   3-Oxooctadecanoyl-[acyl-carrier protein] + H+ + NADPH <=> (R)-3-Hydroxyoctadecanoyl-[acyl-carrier protein] + NADP+  (cytoplasm)
   Genes: HMPREF9294_RS04145

7. 2-methylpropionyl-ACPmalonyl-[acyl-carrier-protein] C-acyltransferase (decarboxylating), EC 2.3.1.41
   2-methylpropionyl-ACP,isobutyryl-ACP + H+ + Malonyl-[acyl-carrier protein] => 4-methyl-3-oxo-pentanoyl-ACP + acyl carrier protein + CO2  (cytoplasm)
   Genes: HMPREF9294_RS01510 and HMPREF9294_RS05145

8. 4-methyl-3-oxo-pentanoyl-ACPNADP+ oxidoreductase, EC 1.1.1.100
   4-methyl-3-oxo-pentanoyl-ACP + H+ + NADPH <=> 4-methyl-3-hydroxy-pentanoyl-ACP + NADP+  (cytoplasm)
   Genes: HMPREF9294_RS04145

9. 3-methylbutanoyl-ACPmalonyl-[acyl-carrier-protein] C-acyltransferase (decarboxylating), EC 2.3.1.41
   3-methylbutanoyl-ACP,isovaleryl-ACP + H+ + Malonyl-[acyl-carrier protein] => 5-methyl-3-oxo-hexanoyl-ACP + acyl carrier protein + CO2  (cytoplasm)
   Genes: HMPREF9294_RS01510 and HMPREF9294_RS05145

10. 5-methyl-3-oxo-hexanoyl-ACPNADP+ oxidoreductase, EC 1.1.1.100
   5-methyl-3-oxo-hexanoyl-ACP + H+ + NADPH <=> 5-methyl-3-hydroxy-hexanoyl-ACP + NADP+  (cytoplasm)
   Genes: HMPREF9294_RS04145

11. 5-methyl-3-hydroxy-hexanoyl-ACP hydro-lyase, EC 4.2.1.59
   5-methyl-3-hydroxy-hexanoyl-ACP => 5-methyl-trans-hex-2-enoyl-ACP + H2O  (cytoplasm)

12. 5mthex2eACP[c][e]:nad[c]P+ oxidoreductase (A-specific), EC 1.3.1.10
   5-methyl-trans-hex-2-enoyl-ACP + H+ + NADPH => 5-methyl-hexanoyl-ACP + NADP+  (cytoplasm)

13. 5-methyl-hexanoyl-ACPmalonyl-[acyl-carrier-protein] C-acyltransferase (decarboxylating), EC 2.3.1.41
   5-methyl-hexanoyl-ACP + H+ + Malonyl-[acyl-carrier protein] => 7-methyl-3-oxo-octanoyl-ACP + acyl carrier protein + CO2  (cytoplasm)
   Genes: HMPREF9294_RS05145 and HMPREF9294_RS01510

14. 7-methyl-3-oxo-octanoyl-ACPNADP+ oxidoreductase, EC 1.1.1.100
   7-methyl-3-oxo-octanoyl-ACP + H+ + NADPH <=> 7-methyl-3-hydroxy-octanoyl-ACP + NADP+  (cytoplasm)
   Genes: HMPREF9294_RS04145

15. 7-methyl-3-hydroxy-octanoyl-ACP hydro-lyase, EC 4.2.1.59
   7-methyl-3-hydroxy-octanoyl-ACP => 7-methyl-trans-oct-2-enoyl-ACP + H2O  (cytoplasm)

16. 7mtoct2eACP[c][e]:nad[c]P+ oxidoreductase (A-specific), EC 1.3.1.10
   7-methyl-trans-oct-2-enoyl-ACP + H+ + NADPH => 7-methyl-octanoyl-ACP + NADP+  (cytoplasm)

17. 7-methyl-octanoyl-ACPmalonyl-[acyl-carrier-protein] C-acyltransferase (decarboxylating), EC 2.3.1.41
   7-methyl-octanoyl-ACP + H+ + Malonyl-[acyl-carrier protein] => 9-methyl-3-oxo-decanoyl-ACP + acyl carrier protein + CO2  (cytoplasm)
   Genes: HMPREF9294_RS05145 and HMPREF9294_RS01510

18. 9-methyl-3-oxo-decanoyl-ACPNADP+ oxidoreductase, EC 1.1.1.100
   9-methyl-3-oxo-decanoyl-ACP + H+ + NADPH <=> 9-methyl-3-hydroxy-decanoyl-ACP + NADP+  (cytoplasm)
   Genes: HMPREF9294_RS04145

19. 9-methyl-3-hydroxy-decanoyl-ACP hydro-lyase, EC 4.2.1.59
   9-methyl-3-hydroxy-decanoyl-ACP => 9-methyl-trans-dec-2-enoyl-ACP + H2O  (cytoplasm)

20. 9-methyl-trans-dec-2-enoyl-ACPNAD+ oxidoreductase (A-specific), EC 1.3.1.9
   9-methyl-trans-dec-2-enoyl-ACP + H+ + NADH => 9-methyl-decanoyl-ACP + NAD+  (cytoplasm)

21. 9-methyl-decanoyl-ACPmalonyl-[acyl-carrier-protein] C-acyltransferase (decarboxylating), EC 2.3.1.41
   9-methyl-decanoyl-ACP + H+ + Malonyl-[acyl-carrier protein] => 11-methyl-3-oxo-dodecanoyl-ACP + acyl carrier protein + CO2  (cytoplasm)
   Genes: HMPREF9294_RS01510 and HMPREF9294_RS05145

22. 11-methyl-3-oxo-dodecanoyl-ACPNADP+ oxidoreductase, EC 1.1.1.100
   11-methyl-3-oxo-dodecanoyl-ACP + H+ + NADPH <=> 11-methyl-3-hydroxy-dodecanoyl-ACP + NADP+  (cytoplasm)
   Genes: HMPREF9294_RS04145

23. 11-methyl-3-hydroxy-dodecanoyl-ACP hydro-lyase, EC 4.2.1.59
   11-methyl-3-hydroxy-dodecanoyl-ACP => 11-methyl-trans-dodec-2-enoyl-ACP + H2O  (cytoplasm)

24. 11-methyl-trans-dodec-2-enoyl-ACPNAD+ oxidoreductase (A-specific), EC 1.3.1.9
   11-methyl-trans-dodec-2-enoyl-ACP + H+ + NADH => 11-methyl-dodecanoyl-ACP + NAD+  (cytoplasm)

25. 11-methyl-dodecanoyl-ACPmalonyl-[acyl-carrier-protein] C-acyltransferase (decarboxylating), EC 2.3.1.41
   11-methyl-dodecanoyl-ACP + H+ + Malonyl-[acyl-carrier protein] => 13-methyl-3-oxo-tetra-decanoyl-ACP + acyl carrier protein + CO2  (cytoplasm)
   Genes: HMPREF9294_RS01510 and HMPREF9294_RS05145

26. 13-methyl-3-oxo-tetra-decanoyl-ACPNADP+ oxidoreductase, EC 1.1.1.100
   13-methyl-3-oxo-tetra-decanoyl-ACP + H+ + NADPH <=> 13-methyl-3-hydroxy-tetra-decanoyl-ACP + NADP+  (cytoplasm)
   Genes: HMPREF9294_RS04145

27. 13-methyl-3-hydroxy-tetra-decanoyl-ACP hydro-lyase, EC 4.2.1.59
   13-methyl-3-hydroxy-tetra-decanoyl-ACP => 13-methyl-trans-tetra-dec-2-enoyl-ACP + H2O  (cytoplasm)

28. 13-methyl-trans-tetra-dec-2-enoyl-ACPNAD+ oxidoreductase (A-specific), EC 1.3.1.9
   13-methyl-trans-tetra-dec-2-enoyl-ACP + H+ + NADH => 13-methyl-tetra-decanoyl-ACP + NAD+  (cytoplasm)

29. 13-methyl-tetra-decanoyl-ACPmalonyl-[acyl-carrier-protein] C-acyltransferase (decarboxylating), EC 2.3.1.41
   13-methyl-tetra-decanoyl-ACP + H+ + Malonyl-[acyl-carrier protein] => 15-methyl-3-oxo-hexa-decanoyl-ACP + acyl carrier protein + CO2  (cytoplasm)
   Genes: HMPREF9294_RS01510 and HMPREF9294_RS05145

30. 15-methyl-3-oxo-hexa-decanoyl-ACPNADP+ oxidoreductase, EC 1.1.1.100
   15-methyl-3-oxo-hexa-decanoyl-ACP + H+ + NADPH <=> 15-methyl-3-hydroxy-hexa-decanoyl-ACP + NADP+  (cytoplasm)
   Genes: HMPREF9294_RS04145

31. 15-methyl-3-hydroxy-hexa-decanoyl-ACP hydro-lyase, EC 4.2.1.59
   15-methyl-3-hydroxy-hexa-decanoyl-ACP => 15-methyl-trans-hexa-dec-2-enoyl-ACP + H2O  (cytoplasm)

32. 15mtpalm2eACP[c][e]:nad[c]P+ oxidoreductase (A-specific), EC 1.3.1.10
   15-methyl-trans-hexa-dec-2-enoyl-ACP + H+ + NADPH => 15-methyl-hexa-decanoyl-ACP + NADP+  (cytoplasm)

33. 4-methyl-3-oxo-hexanoyl-ACPmalonyl-[acyl-carrier-protein] C-acyltransferase (decarboxylating), EC 2.3.1.41
   2-methylbutanoyl-ACP,2-methylbutyryl-ACP + H+ + Malonyl-[acyl-carrier protein] => 4-methyl-3-oxo-hexanoyl-ACP + acyl carrier protein + CO2  (cytoplasm)
   Genes: HMPREF9294_RS01510 and HMPREF9294_RS05145

34. 4-methyl-3-oxo-hexanoyl-ACPNADP+ oxidoreductase, EC 1.1.1.100
   4-methyl-3-oxo-hexanoyl-ACP + H+ + NADPH <=> 4-methyl-3-hydroxy-hexanoyl-ACP + NADP+  (cytoplasm)
   Genes: HMPREF9294_RS04145

35. 4-methyl-3-hydroxy-hexanoyl-ACP hydro-lyase, EC 4.2.1.59
   4-methyl-3-hydroxy-hexanoyl-ACP => 4-methyl-trans-hex-2-enoyl-ACP + H2O  (cytoplasm)

36. 4mthex2eACP[c][e]:nad[c]P+ oxidoreductase (A-specific), EC 1.3.1.10
   4-methyl-trans-hex-2-enoyl-ACP + H+ + NADPH => 4-methyl-hexanoyl-ACP + NADP+  (cytoplasm)

37. 4-methyl-hexanoyl-ACPmalonyl-[acyl-carrier-protein] C-acyltransferase (decarboxylating), EC 2.3.1.41
   4-methyl-hexanoyl-ACP + H+ + Malonyl-[acyl-carrier protein] => 6-methyl-3-oxo-octanoyl-ACP + acyl carrier protein + CO2  (cytoplasm)
   Genes: HMPREF9294_RS05145 and HMPREF9294_RS01510

38. 6-methyl-3-oxo-octanoyl-ACPNADP+ oxidoreductase, EC 1.1.1.100
   6-methyl-3-oxo-octanoyl-ACP + H+ + NADPH <=> 6-methyl-3-hydroxy-octanoyl-ACP + NADP+  (cytoplasm)
   Genes: HMPREF9294_RS04145

39. 6-methyl-3-hydroxy-octanoyl-ACP hydro-lyase, EC 4.2.1.59
   6-methyl-3-hydroxy-octanoyl-ACP => 6-methyl-trans-oct-2-enoyl-ACP + H2O  (cytoplasm)

40. 6-methyl-trans-oct-2-enoyl-ACPNAD+ oxidoreductase (A-specific), EC 1.3.1.9
   6-methyl-trans-oct-2-enoyl-ACP + H+ + NADH => 6-methyl-octanoyl-ACP + NAD+  (cytoplasm)

41. 6-methyl-octanoyl-ACPmalonyl-[acyl-carrier-protein] C-acyltransferase (decarboxylating), EC 2.3.1.41
   6-methyl-octanoyl-ACP + H+ + Malonyl-[acyl-carrier protein] => 8-methyl-3-oxo-decanoyl-ACP + acyl carrier protein + CO2  (cytoplasm)
   Genes: HMPREF9294_RS05145 and HMPREF9294_RS01510

42. 8-methyl-3-oxo-decanoyl-ACPNADP+ oxidoreductase, EC 1.1.1.100
   8-methyl-3-oxo-decanoyl-ACP + H+ + NADPH <=> 8-methyl-3-hydroxy-decanoyl-ACP + NADP+  (cytoplasm)
   Genes: HMPREF9294_RS04145

43. 8-methyl-3-hydroxy-decanoyl-ACP hydro-lyase, EC 4.2.1.59
   8-methyl-3-hydroxy-decanoyl-ACP => 8-methyl-trans-dec-2-enoyl-ACP + H2O  (cytoplasm)

44. 8-methyl-trans-dec-2-enoyl-ACPNAD+ oxidoreductase (A-specific), EC 1.3.1.9
   8-methyl-trans-dec-2-enoyl-ACP + H+ + NADH => 8-methyl-decanoyl-ACP + NAD+  (cytoplasm)

45. 8-methyl-decanoyl-ACPmalonyl-[acyl-carrier-protein] C-acyltransferase (decarboxylating), EC 2.3.1.41
   8-methyl-decanoyl-ACP + H+ + Malonyl-[acyl-carrier protein] => 10-methyl-3-oxo-dodecanoyl-ACP + acyl carrier protein + CO2  (cytoplasm)
   Genes: HMPREF9294_RS05145 and HMPREF9294_RS01510

46. 10-methyl-3-oxo-dodecanoyl-ACPNADP+ oxidoreductase, EC 1.1.1.100
   10-methyl-3-oxo-dodecanoyl-ACP + H+ + NADPH <=> 10-methyl-3-hydroxy-dodecanoyl-ACP + NADP+  (cytoplasm)
   Genes: HMPREF9294_RS04145

47. 10-methyl-3-hydroxy-dodecanoyl-ACP hydro-lyase, EC 4.2.1.59
   10-methyl-3-hydroxy-dodecanoyl-ACP => 10-methyl-trans-dodec-2-enoyl-ACP + H2O  (cytoplasm)

48. 10-methyl-trans-dodec-2-enoyl-ACPNAD+ oxidoreductase (A-specific), EC 1.3.1.9
   10-methyl-trans-dodec-2-enoyl-ACP + H+ + NADH => 10-methyl-dodecanoyl-ACP + NAD+  (cytoplasm)

49. 10-methyl-dodecanoyl-ACPmalonyl-[acyl-carrier-protein] C-acyltransferase (decarboxylating), EC 2.3.1.41
   10-methyl-dodecanoyl-ACP + H+ + Malonyl-[acyl-carrier protein] => 12-methyl-3-oxo-tetra-decanoyl-ACP + acyl carrier protein + CO2  (cytoplasm)
   Genes: HMPREF9294_RS05145 and HMPREF9294_RS01510

50. 12-methyl-3-oxo-tetra-decanoyl-ACPNADP+ oxidoreductase, EC 1.1.1.100
   12-methyl-3-oxo-tetra-decanoyl-ACP + H+ + NADPH <=> 12-methyl-3-hydroxy-tetra-decanoyl-ACP + NADP+  (cytoplasm)
   Genes: HMPREF9294_RS04145

51. 12-methyl-3-hydroxy-tetra-decanoyl-ACP hydro-lyase, EC 4.2.1.59
   12-methyl-3-hydroxy-tetra-decanoyl-ACP => 12-methyl-trans-tetra-dec-2-enoyl-ACP + H2O  (cytoplasm)

52. 12-methyl-trans-tetra-dec-2-enoyl-ACPNAD+ oxidoreductase (A-specific), EC 1.3.1.9
   12-methyl-trans-tetra-dec-2-enoyl-ACP + H+ + NADH => 12-methyl-tetra-decanoyl-ACP + NAD+  (cytoplasm)

53. 12-methyl-tetra-decanoyl-ACPmalonyl-[acyl-carrier-protein] C-acyltransferase (decarboxylating), EC 2.3.1.41
   12-methyl-tetra-decanoyl-ACP + H+ + Malonyl-[acyl-carrier protein] => 14-methyl-3-oxo-hexa-decanoyl-ACP + acyl carrier protein + CO2  (cytoplasm)
   Genes: HMPREF9294_RS05145 and HMPREF9294_RS01510

54. 14-methyl-3-oxo-hexa-decanoyl-ACPNADP+ oxidoreductase, EC 1.1.1.100
   14-methyl-3-oxo-hexa-decanoyl-ACP + H+ + NADPH <=> 14-methyl-3-hydroxy-hexa-decanoyl-ACP + NADP+  (cytoplasm)
   Genes: HMPREF9294_RS04145

55. 14-methyl-3-hydroxy-hexa-decanoyl-ACP hydro-lyase, EC 4.2.1.59
   14-methyl-3-hydroxy-hexa-decanoyl-ACP => 14-methyl-trans-hexa-dec-2-enoyl-ACP + H2O  (cytoplasm)

56. 14mtpalm2eACP[c][e]:nad[c]P+ oxidoreductase (A-specific), EC 1.3.1.10
   14-methyl-trans-hexa-dec-2-enoyl-ACP + H+ + NADPH => 14-methyl-hexa-decanoyl-ACP + NADP+  (cytoplasm)

57. 4-methyl-pentanoyl-ACPmalonyl-[acyl-carrier-protein] C-acyltransferase (decarboxylating), EC 2.3.1.41
   4-methyl-pentanoyl-ACP + H+ + Malonyl-[acyl-carrier protein] => 6-methyl-3-oxo-heptanoyl-ACP + acyl carrier protein + CO2  (cytoplasm)
   Genes: HMPREF9294_RS01510 and HMPREF9294_RS05145

58. 6-methyl-3-oxo-heptanoyl-ACPNADP+ oxidoreductase, EC 1.1.1.100
   6-methyl-3-oxo-heptanoyl-ACP + H+ + NADPH <=> 6-methyl-3-hydroxy-heptanoyl-ACP + NADP+  (cytoplasm)
   Genes: HMPREF9294_RS04145

59. 6-methyl-heptanoyl-ACPmalonyl-[acyl-carrier-protein] C-acyltransferase (decarboxylating), EC 2.3.1.41
   6-methyl-heptanoyl-ACP + H+ + Malonyl-[acyl-carrier protein] => 8-methyl-3-oxo-nonanoyl-ACP + acyl carrier protein + CO2  (cytoplasm)
   Genes: HMPREF9294_RS01510 and HMPREF9294_RS05145

60. 8-methyl-3-oxo-nonanoyl-ACPNADP+ oxidoreductase, EC 1.1.1.100
   8-methyl-3-oxo-nonanoyl-ACP + H+ + NADPH <=> 8-methyl-3-hydroxy-nonanoyl-ACP + NADP+  (cytoplasm)
   Genes: HMPREF9294_RS04145

61. 8-methyl-nonanoyl-ACPmalonyl-[acyl-carrier-protein] C-acyltransferase (decarboxylating), EC 2.3.1.41
   8-methyl-nonanoyl-ACP + H+ + Malonyl-[acyl-carrier protein] => 10-methyl-3-oxo-undecanoyl-ACP + acyl carrier protein + CO2  (cytoplasm)
   Genes: HMPREF9294_RS05145 and HMPREF9294_RS01510

62. 10-methyl-3-oxo-undecanoyl-ACPNADP+ oxidoreductase, EC 1.1.1.100
   10-methyl-3-oxo-undecanoyl-ACP + H+ + NADPH <=> 10-methyl-3-hydroxy-undecanoyl-ACP + NADP+  (cytoplasm)
   Genes: HMPREF9294_RS04145

63. 3-hydroxyacyl-CoA dehydratase (3-hydroxyisobutyryl-CoA), EC 4.2.1.17
   2-Methylprop-2-enoyl-CoA + H2O => (S)-3-Hydroxyisobutyryl-CoA  (cytoplasm)
   Genes: WP_004330802.1

64. 3-hydroxyacyl-CoA ((R)-3-hydroxybutanoyl-CoA), EC 4.2.1.55
   (R)-3-hydroxybutanoyl-CoA(4-) <=> crotonoyl-CoA(4-) + H2O  (cytoplasm)
   Genes: HMPREF9294_RS02550

65. 3-hydroxyacyl-CoA dehydratase (3-hydroxybutanoyl-CoA), EC 4.2.1.17
   (S)-3-hydroxybutanoyl-CoA(4-) <=> crotonoyl-CoA(4-) + H2O  (cytoplasm)
   Genes: WP_004330802.1

66. 2-Methylprop-2-enoyl-CoA (2-Methylbut-2-enoyl-CoA), EC 4.2.1.17
   2-methylcrotonoyl-CoA(4-) + H2O <=> (2S,3S)-3-hydroxy-2-methylbutanoyl-CoA(4-)  (cytoplasm)
   Genes: WP_004330802.1

67. 3-hydroxyacyl-CoA dehydrogenase (2-Methylacetoacetyl-CoA), EC 1.1.1.35
   (2S,3S)-3-hydroxy-2-methylbutanoyl-CoA(4-) + NAD+ <=> 2-methylacetoacetyl-CoA(4-) + H+ + NADH  (cytoplasm)
   Genes: (HMPREF9294_RS08085 and unknown gene) or HMPREF9294_RS08085

68. Fatty-Acid- Coenzyme A Ligase (Tetradecanoate), EC 6.2.1.3
   ATP + CoA + tetradecanoate (n-C14:0) => AMP + Diphosphate + Tetradecanoyl-CoA (n-C14:0CoA)  (cytoplasm)
   Genes: HMPREF9294_RS04205 or WP_004331101.1 or HMPREF9294_RS04960 or WP_004331091.1 or HMPREF9294_RS04045

69. C160 Fatty Acid Activation, EC 6.2.1.3
   ATP + CoA + Hexadecanoate (n-C16:0) => AMP + Palmitoyl-CoA (n-C16:0CoA) + Diphosphate  (cytoplasm)
   Genes: WP_004331091.1 or HMPREF9294_RS04045 or HMPREF9294_RS04205 or WP_004331101.1 or HMPREF9294_RS04960

70. Fatty-Acid- Coenzyme A Ligase (Hexadecenoate)
   ATP + CoA + Hexadecenoate (n-C16:1) <=> AMP + Hexadecenoyl-CoA (n-C16:1CoA) + Diphosphate  (cytoplasm)
   Genes: HMPREF9294_RS04045 or WP_004331091.1 or HMPREF9294_RS04960 or WP_004331101.1 or HMPREF9294_RS04205

71. C180 Fatty Acid Activation, EC 6.2.1.3
   ATP + CoA + octadecanoate (n-C18:0) => AMP + Diphosphate + Stearoyl-CoA (n-C18:0CoA)  (cytoplasm)
   Genes: HMPREF9294_RS04960 or HMPREF9294_RS04205 or WP_004331101.1 or WP_004331091.1 or HMPREF9294_RS04045

72. C181 Fatty Acid Activation, EC 6.2.1.3
   ATP + CoA + octadecenoate (n-C18:1) => AMP + Octadecenoyl-CoA (n-C18:1CoA) + Diphosphate  (cytoplasm)
   Genes: WP_004331091.1 or HMPREF9294_RS04045 or HMPREF9294_RS04960 or HMPREF9294_RS04205 or WP_004331101.1

73. fatty-acid--CoA ligase (ANTEISO15), EC 6.2.1.3
   ATP + CoA + Fatty acid (Anteiso-C15:0) <=> fa4coa,Anteiso-C15:0 CoA Anteisopentadecanoyl-CoA + AMP + Diphosphate  (cytoplasm)
   Genes: HMPREF9294_RS04045 or WP_004331091.1 or WP_004331101.1 or HMPREF9294_RS04205 or HMPREF9294_RS04960

74. fatty-acid--CoA ligase (ANTEISO17), EC 6.2.1.3
   ATP + CoA + Fatty acid (Anteiso-C17:0) <=> fa12coa,Anteiso-C17:0 CoA Anteisoheptadecanoyl-CoA + AMP + Diphosphate  (cytoplasm)
   Genes: WP_004331091.1 or HMPREF9294_RS04045 or HMPREF9294_RS04960 or WP_004331101.1 or HMPREF9294_RS04205

75. fatty-acid--CoA ligase (ISO14), EC 6.2.1.3
   ATP + CoA + Fatty acid (Iso-C14:0) <=> AMP + fa1coa,Iso-C14:0 CoA Isotetradecanoyl-CoA + Diphosphate  (cytoplasm)
   Genes: WP_004331091.1 or HMPREF9294_RS04045 or WP_004331101.1 or HMPREF9294_RS04205 or HMPREF9294_RS04960

76. fatty-acid--CoA ligase (ISO15), EC 6.2.1.3
   ATP + CoA + Fatty acid (Iso-C15:0) <=> AMP + fa3coa,Iso-C15:0 CoA Isopentadecanoyl-CoA + Diphosphate  (cytoplasm)
   Genes: HMPREF9294_RS04045 or WP_004331091.1 or WP_004331101.1 or HMPREF9294_RS04205 or HMPREF9294_RS04960

77. fatty-acid--CoA ligase (ISO16), EC 6.2.1.3
   ATP + CoA + Fatty acid (iso-C16:0) <=> AMP + fa6coa,Iso-C16:0 CoA Isohexadecanoyl-CoA + Diphosphate  (cytoplasm)
   Genes: WP_004331091.1 or HMPREF9294_RS04045 or HMPREF9294_RS04205 or WP_004331101.1 or HMPREF9294_RS04960

78. fatty-acid--CoA ligase (ISO17), EC 6.2.1.3
   ATP + CoA + Fatty acid (Iso-C17:0) <=> AMP + fa11coa, Iso-C17:0 CoA Isoheptadecanoyl-CoA + Diphosphate  (cytoplasm)
   Genes: WP_004331091.1 or HMPREF9294_RS04045 or HMPREF9294_RS04960 or HMPREF9294_RS04205 or WP_004331101.1

79. 3-hydroxyacyl-CoA dehydrogenase (acetoacetyl-CoA), EC 1.1.1.35
   Acetoacetyl-CoA + H+ + NADH <=> (S)-3-hydroxybutanoyl-CoA(4-) + NAD+  (cytoplasm)
   Genes: (unknown gene and HMPREF9294_RS08085) or HMPREF9294_RS08085

80. 3-hydroxyacyl-CoA dehydrogenase (3-oxohexanoyl-CoA), EC 1.1.1.35
   3-Oxohexanoyl-CoA + H+ + NADH <=> (S)-3-Hydroxyhexanoyl-CoA + NAD+  (cytoplasm)
   Genes: (unknown gene and HMPREF9294_RS08085) or HMPREF9294_RS08085

81. 3-hydroxyacyl-CoA dehydrogenase (3-oxooctanoyl-CoA), EC 1.1.1.35
   3-Oxooctanoyl-CoA + H+ + NADH <=> (S)-3-Hydroxyoctanoyl-CoA + NAD+  (cytoplasm)
   Genes: (unknown gene and HMPREF9294_RS08085) or HMPREF9294_RS08085

82. 3-hydroxyacyl-CoA dehydratase (3-hydroxyoctanoyl-CoA), EC 4.2.1.17
   (S)-3-Hydroxyoctanoyl-CoA <=> H2O + trans-Oct-2-enoyl-CoA  (cytoplasm)
   Genes: WP_004330802.1

83. 3-hydroxyacyl-CoA dehydrogenase (3-oxodecanoyl-CoA), EC 1.1.1.35
   3-Oxodecanoyl-CoA + H+ + NADH <=> (S)-3-Hydroxydecanoyl-CoA + NAD+  (cytoplasm)
   Genes: (HMPREF9294_RS08085 and unknown gene) or HMPREF9294_RS08085

84. 3-hydroxyacyl-CoA dehydratase (3-hydroxydecanoyl-CoA), EC 4.2.1.17
   (S)-3-Hydroxydecanoyl-CoA <=> trans-Dec-2-enoyl-CoA + H2O  (cytoplasm)
   Genes: WP_004330802.1

85. 3-hydroxyacyl-CoA dehydrogenase (3-oxododecanoyl-CoA), EC 1.1.1.35
   3-Oxododecanoyl-CoA + H+ + NADH <=> (S)-3-Hydroxydodecanoyl-CoA + NAD+  (cytoplasm)
   Genes: (HMPREF9294_RS08085 and unknown gene) or HMPREF9294_RS08085

86. 3-hydroxyacyl-CoA dehydratase (3-hydroxydodecanoyl-CoA), EC 4.2.1.17
   (S)-3-Hydroxydodecanoyl-CoA <=> trans-Dodec-2-enoyl-CoA + H2O  (cytoplasm)
   Genes: WP_004330802.1

87. 3-hydroxyacyl-CoA dehydrogenase (3-oxotetradecanoyl-CoA), EC 1.1.1.35
   3-Oxotetradecanoyl-CoA + H+ + NADH <=> (S)-3-Hydroxytetradecanoyl-CoA + NAD+  (cytoplasm)
   Genes: (unknown gene and HMPREF9294_RS08085) or HMPREF9294_RS08085

88. 3-hydroxyacyl-CoA dehydratase (3-hydroxytetradecanoyl-CoA), EC 4.2.1.17
   (S)-3-Hydroxytetradecanoyl-CoA <=> H2O + trans-Tetradec-2-enoyl-CoA  (cytoplasm)
   Genes: WP_004330802.1

89. 3-hydroxyacyl-CoA dehydrogenase (3-oxohexadecanoyl-CoA), EC 1.1.1.35
   3-oxopalmitoyl-CoA(4-) + H+ + NADH <=> (S)-3-Hydroxyhexadecanoyl-CoA + NAD+  (cytoplasm)
   Genes: (HMPREF9294_RS08085 and unknown gene) or HMPREF9294_RS08085

90. 3-hydroxyacyl-CoA dehydratase (3-hydroxyhexadecanoyl-CoA), EC 4.2.1.17
   (S)-3-Hydroxyhexadecanoyl-CoA <=> H2O + trans-Hexadec-2-enoyl-CoA  (cytoplasm)
   Genes: WP_004330802.1

91. 3-hydroxyadipyl-CoA dehydrogenase (NADH), EC 1.1.1.35
   (3S)-3-Hydroxyadipyl-CoA + NAD+ => H+ + NADH + 3-Oxoadipyl-CoA  (cytoplasm)
   Genes: (HMPREF9294_RS08085 and unknown gene) or HMPREF9294_RS08085

92. beta-ketoacyl-ACP synthase, EC 2.3.1.41
   Acetyl-ACP + H+ + Malonyl-[acyl-carrier protein] => acyl carrier protein + Acetoacetyl-ACP + CO2  (cytoplasm)
   Genes: HMPREF9294_RS01510 and HMPREF9294_RS05145

93. 3-oxoacyl-[acyl-carrier-protein] reductase (n-C4:0), EC 1.1.1.100
   Acetoacetyl-ACP + H+ + NADPH <=> (3R)-3-Hydroxyacyl-[acyl-carrier protein] + NADP+  (cytoplasm)
   Genes: HMPREF9294_RS04145

94. 3-hydroxyacyl-[acyl-carrier-protein] dehydratase (n-C4:0), EC 4.2.1.59
   (3R)-3-Hydroxyacyl-[acyl-carrier protein] => But-2-enoyl-[acyl-carrier protein] + H2O  (cytoplasm)

95. enoyl-[acyl-carrier-protein] reductase (NADH) (n-C4:0), EC 1.3.1.9
   But-2-enoyl-[acyl-carrier protein] + H+ + NADH => Butyryl-ACP (n-C4:0ACP) + NAD+  (cytoplasm)

96. 3-oxoacyl-[acyl-carrier-protein] synthase (n-C6:0), EC 2.3.1.41
   Butyryl-ACP (n-C4:0ACP) + H+ + Malonyl-[acyl-carrier protein] => 3-Oxohexanoyl-[acyl-carrier protein] + acyl carrier protein + CO2  (cytoplasm)
   Genes: HMPREF9294_RS01510 and HMPREF9294_RS05145

97. 3-oxoacyl-[acyl-carrier-protein] reductase (n-C6:0), EC 1.1.1.100
   3-Oxohexanoyl-[acyl-carrier protein] + H+ + NADPH <=> (R)-3-Hydroxyhexanoyl-[acyl-carrier protein] + NADP+  (cytoplasm)
   Genes: HMPREF9294_RS04145

98. 3-hydroxyacyl-[acyl-carrier-protein] dehydratase (n-C6:0), EC 4.2.1.59
   (R)-3-Hydroxyhexanoyl-[acyl-carrier protein] => H2O + trans-Hex-2-enoyl-[acyl-carrier protein]  (cytoplasm)

99. enoyl-[acyl-carrier-protein] reductase (NADH) (n-C6:0), EC 1.3.1.9
   H+ + NADH + trans-Hex-2-enoyl-[acyl-carrier protein] => Hexanoyl-ACP (n-C6:0ACP) + NAD+  (cytoplasm)

100. 3-oxoacyl-[acyl-carrier-protein] synthase (n-C8:0), EC 2.3.1.41
   H+ + Hexanoyl-ACP (n-C6:0ACP) + Malonyl-[acyl-carrier protein] => 3-Oxooctanoyl-[acyl-carrier protein] + acyl carrier protein + CO2  (cytoplasm)
   Genes: HMPREF9294_RS05145 and HMPREF9294_RS01510

101. 3-oxoacyl-[acyl-carrier-protein] reductase (n-C8:0), EC 1.1.1.100
   3-Oxooctanoyl-[acyl-carrier protein] + H+ + NADPH <=> (R)-3-Hydroxyoctanoyl-[acyl-carrier protein] + NADP+  (cytoplasm)
   Genes: HMPREF9294_RS04145

102. 3-hydroxyacyl-[acyl-carrier-protein] dehydratase (n-C8:0), EC 4.2.1.59
   (R)-3-Hydroxyoctanoyl-[acyl-carrier protein] => H2O + trans-Oct-2-enoyl-[acyl-carrier protein]  (cytoplasm)

103. enoyl-[acyl-carrier-protein] reductase (NADH) (n-C8:0), EC 1.3.1.9
   H+ + NADH + trans-Oct-2-enoyl-[acyl-carrier protein] => NAD+ + Octanoyl-ACP (n-C8:0ACP)  (cytoplasm)

104. 3-oxoacyl-[acyl-carrier-protein] synthase (n-C10:0), EC 2.3.1.41
   H+ + Malonyl-[acyl-carrier protein] + Octanoyl-ACP (n-C8:0ACP) => 3-Oxodecanoyl-[acyl-carrier protein] + acyl carrier protein + CO2  (cytoplasm)
   Genes: HMPREF9294_RS05145 and HMPREF9294_RS01510

105. 3-oxoacyl-[acyl-carrier-protein] reductase (n-C10:0), EC 1.1.1.100
   3-Oxodecanoyl-[acyl-carrier protein] + H+ + NADPH <=> (R)-3-Hydroxydecanoyl-[acyl-carrier protein] + NADP+  (cytoplasm)
   Genes: HMPREF9294_RS04145

106. 3-hydroxyacyl-[acyl-carrier-protein] dehydratase (n-C10:0), EC 4.2.1.59
   (R)-3-Hydroxydecanoyl-[acyl-carrier protein] => H2O + trans-Dec-2-enoyl-[acyl-carrier protein]  (cytoplasm)

107. enoyl-[acyl-carrier-protein] reductase (NADH) (n-C10:0), EC 1.3.1.9
   H+ + NADH + trans-Dec-2-enoyl-[acyl-carrier protein] => Decanoyl-ACP (n-C10:0ACP) + NAD+  (cytoplasm)

108. 3-oxoacyl-[acyl-carrier-protein] synthase (n-C12:0), EC 2.3.1.41
   Decanoyl-ACP (n-C10:0ACP) + H+ + Malonyl-[acyl-carrier protein] => 3-Oxododecanoyl-[acyl-carrier protein] + acyl carrier protein + CO2  (cytoplasm)
   Genes: HMPREF9294_RS01510 and HMPREF9294_RS05145

109. 3-oxoacyl-[acyl-carrier-protein] reductase (n-C12:0), EC 1.1.1.100
   3-Oxododecanoyl-[acyl-carrier protein] + H+ + NADPH <=> (R)-3-Hydroxydodecanoyl-[acyl-carrier protein] + NADP+  (cytoplasm)
   Genes: HMPREF9294_RS04145

110. 3-hydroxyacyl-[acyl-carrier-protein] dehydratase (n-C12:0), EC 4.2.1.59
   (R)-3-Hydroxydodecanoyl-[acyl-carrier protein] => H2O + trans-Dodec-2-enoyl-[acyl-carrier protein]  (cytoplasm)

111. enoyl-[acyl-carrier-protein] reductase (NADH) (n-C12:0), EC 1.3.1.9
   H+ + NADH + trans-Dodec-2-enoyl-[acyl-carrier protein] => Dodecanoyl-ACP (n-C12:0ACP) + NAD+  (cytoplasm)

112. 3-oxoacyl-[acyl-carrier-protein] synthase (n-C14:0), EC 2.3.1.41
   Dodecanoyl-ACP (n-C12:0ACP) + H+ + Malonyl-[acyl-carrier protein] => 3-Oxotetradecanoyl-[acyl-carrier protein] + acyl carrier protein + CO2  (cytoplasm)
   Genes: HMPREF9294_RS01510 and HMPREF9294_RS05145

113. 3-oxoacyl-[acyl-carrier-protein] reductase (n-C14:0), EC 1.1.1.100
   3-Oxotetradecanoyl-[acyl-carrier protein] + H+ + NADPH <=> (R)-3-Hydroxytetradecanoyl-[acyl-carrier protein] + NADP+  (cytoplasm)
   Genes: HMPREF9294_RS04145

114. 3-hydroxyacyl-[acyl-carrier-protein] dehydratase (n-C14:0), EC 4.2.1.59
   (R)-3-Hydroxytetradecanoyl-[acyl-carrier protein] => H2O + trans-Tetradec-2-enoyl-[acyl-carrier protein]  (cytoplasm)

115. enoyl-[acyl-carrier-protein] reductase (NADH) (n-C14:0), EC 1.3.1.9
   H+ + NADH + trans-Tetradec-2-enoyl-[acyl-carrier protein] => Myristoyl-ACP (n-C14:0ACP) + NAD+  (cytoplasm)

116. 3-oxoacyl-[acyl-carrier-protein] synthase (n-C16:0), EC 2.3.1.41
   H+ + Malonyl-[acyl-carrier protein] + Myristoyl-ACP (n-C14:0ACP) => 3-Oxohexadecanoyl-[acyl-carrier protein] + acyl carrier protein + CO2  (cytoplasm)
   Genes: HMPREF9294_RS01510 and HMPREF9294_RS05145

117. 3-oxoacyl-[acyl-carrier-protein] reductase (n-C16:0), EC 1.1.1.100
   3-Oxohexadecanoyl-[acyl-carrier protein] + H+ + NADPH <=> R-3-hydroxypalmitoyl-[acyl-carrier protein] + NADP+  (cytoplasm)
   Genes: HMPREF9294_RS04145

Genes: HMPREF9294_RS04145, HMPREF9294_RS05145, HMPREF9294_RS01510, WP_004330802.1, HMPREF9294_RS02550, HMPREF9294_RS04205, WP_004331101.1, HMPREF9294_RS04960, WP_004331091.1, HMPREF9294_RS04045, HMPREF9294_RS08085

Subsystem: Fatty acid synthesis